Protein biosynthesis > organelle machinery > mitochondrial ribosome > large ribosomal subunit proteome > component mtRPL24
Beta vulgaris, MapMan bin assignment (PLAZA 5.0)

Identifier: 17.7.1.1.23
Parent bin: Protein biosynthesis > organelle machinery > mitochondrial ribosome > large ribosomal subunit proteome

Genes assigned to this bin (3):
- EL10Ac2g03130
- EL10Ac4g08386
- EL10Ac4g08388
